Pathway: Butanoate metabolism - Wansuia hejianensis
KEGG pathway whj00650
Organism: Wansuia hejianensis (Prokaryotes > Bacteria > Clostridia > Wansuia)
Derived from the reference map by orthology, which does not show that the pathway is active here.
Class: Metabolism > Carbohydrate metabolism

[Reactions]
  Acetyl-CoA <=> Acetoacetyl-CoA. 2 Acetyl-CoA <=> CoA + Acetoacetyl-CoA (R00238, EC 2.3.1.9). Catalysed by acetyl-CoA C-acetyltransferase: H9Q79_05295, H9Q79_15240.
  Propan-2-ol <=> Acetone. Propan-2-ol + NAD+ <=> Acetone + NADH + H+ (R10703, EC 1.1.1.-). Catalysed by alcohol dehydrogenase: H9Q79_17990.
  Pyruvate => (S)-2-Acetolactate. (S)-2-Acetolactate + CO2 <=> 2 Pyruvate (R00226, EC 2.2.1.6). Catalysed by acetolactate synthase I/II/III large subunit: ilvB (H9Q79_02025), H9Q79_08195; acetolactate synthase I/III small subunit: ilvN (H9Q79_03695).
  (R)-Acetoin <=> (R,R)-Butane-2,3-diol. (R,R)-Butane-2,3-diol + NAD+ <=> (R)-Acetoin + NADH + H+ (R02946, EC 1.1.1.4). Catalysed by (R,R)-butanediol dehydrogenase / meso-butanediol dehydrogenase / diacetyl reductase: H9Q79_10140, H9Q79_14630.
  Diacetyl => (R)-Acetoin. (R)-Acetoin + NAD+ <=> Diacetyl + NADH + H+ (R02855, EC 1.1.1.303). Catalysed by (R,R)-butanediol dehydrogenase / meso-butanediol dehydrogenase / diacetyl reductase: H9Q79_10140, H9Q79_14630.
  Pyruvate => Acetyl-CoA. 2 Reduced ferredoxin + Acetyl-CoA + CO2 + 2 H+ <=> 2 Oxidized ferredoxin + Pyruvate + CoA (R01196, EC 1.2.7.1, 1.2.7.11). Catalysed by 2-oxoglutarate/2-oxoacid ferredoxin oxidoreductase subunit alpha: H9Q79_03340; 2-oxoglutarate/2-oxoacid ferredoxin oxidoreductase subunit beta: H9Q79_03345; pyruvate-ferredoxin/flavodoxin oxidoreductase: nifJ (H9Q79_06845), nifJ (H9Q79_08850).
  Butanoyl-CoA <=> Butanoylphosphate. Butanoyl-CoA + Orthophosphate <=> CoA + Butanoylphosphate (R01174, EC 2.3.1.19). Catalysed by phosphate butyryltransferase: ptb (H9Q79_05385), ptb (H9Q79_05390), H9Q79_12075.
  Butanoyl-CoA => Crotonoyl-CoA. Butanoyl-CoA + FAD <=> FADH2 + Crotonoyl-CoA (R01175, EC 1.3.8.1). Catalysed by butyryl-CoA dehydrogenase: H9Q79_05280, H9Q79_05345.
  Butanoic acid <=> Butanoylphosphate. ATP + Butanoic acid <=> ADP + Butanoylphosphate (R01688, EC 2.7.2.7). Catalysed by butyrate kinase: buk (H9Q79_05395), buk (H9Q79_12080).
  Crotonoyl-CoA <=> (S)-3-Hydroxybutanoyl-CoA. (S)-3-Hydroxybutanoyl-CoA <=> Crotonoyl-CoA + H2O (R03026, EC 4.2.1.150). Catalysed by short-chain-enoyl-CoA hydratase: H9Q79_05290.
  (S)-3-Hydroxybutanoyl-CoA <=> Acetoacetyl-CoA. (S)-3-Hydroxybutanoyl-CoA + NADP+ <=> Acetoacetyl-CoA + NADPH + H+ (R01976, EC 1.1.1.157). Catalysed by 3-hydroxybutyryl-CoA dehydrogenase: H9Q79_05285.
  4-Hydroxybutanoic acid <=> Succinate semialdehyde. 4-Hydroxybutanoic acid + NAD+ <=> Succinate semialdehyde + NADH + H+ (R01644, EC 1.1.1.61). Catalysed by 4-hydroxybutyrate dehydrogenase: H9Q79_06935, H9Q79_10125.
  Vinylacetyl-CoA <=> Crotonoyl-CoA (R03031, EC 5.3.3.3). Catalysed by 4-hydroxybutyryl-CoA dehydratase / vinylacetyl-CoA-Delta-isomerase: H9Q79_06930, H9Q79_08895, H9Q79_10120.
  Glutaconyl-1-CoA => Crotonoyl-CoA. Glutaconyl-1-CoA <=> Crotonoyl-CoA + CO2 (R03028, EC 1.3.8.6, 7.2.4.5). Catalysed by carboxybiotin decarboxylase: H9Q79_03670, H9Q79_04200; glutaconyl-CoA/methylmalonyl-CoA decarboxylase subunit gamma: H9Q79_04195.
  Butanal <=> 1-Butanol. Butanal + NADH + H+ <=> 1-Butanol + NAD+ (R03544, EC 1.1.1.-). Catalysed by butanol dehydrogenase: H9Q79_07430.
  Butanal <=> 1-Butanol. Butanal + NADPH + H+ <=> 1-Butanol + NADP+ (R03545, EC 1.1.1.-). Catalysed by butanol dehydrogenase: H9Q79_07430.
  4-Hydroxybutanoic acid <=> 4-Hydroxybutyryl-CoA. 4-Hydroxybutanoic acid + Acetyl-CoA <=> 4-Hydroxybutyryl-CoA + Acetate (R05336, EC 2.8.3.-). Catalysed by 4-hydroxybutyrate CoA-transferase: H9Q79_06925, H9Q79_10115.
  4-Hydroxybutyryl-CoA <=> Crotonoyl-CoA. 4-Hydroxybutyryl-CoA <=> Crotonoyl-CoA + H2O (R10782, EC 4.2.1.120). Catalysed by 4-hydroxybutyryl-CoA dehydratase / vinylacetyl-CoA-Delta-isomerase: H9Q79_06930, H9Q79_08895, H9Q79_10120.
  meso-2,3-Butanediol <=> (S)-Acetoin. meso-2,3-Butanediol + NAD+ <=> (S)-Acetoin + NADH + H+ (R10504, EC 1.1.1.-). Catalysed by (R,R)-butanediol dehydrogenase / meso-butanediol dehydrogenase / diacetyl reductase: H9Q79_10140, H9Q79_14630.
